# Solute transport > carrier-mediated transport > BART superfamily > BASS family > 2-keto acid transporter (BAT)

Organism: Asparagus officinalis
Source: MapMan bin assignment (PLAZA 5.0)

Genes assigned to this bin (5):
evm.TU.AsparagusV1_01.2202.V1.1, evm.TU.AsparagusV1_03.1135.V1.1, evm.TU.AsparagusV1_03.1136.V1.1, evm.TU.AsparagusV1_07.3819.V1.1, evm.TU.AsparagusV1_09.1642.V1.1

Identifier: 24.2.5.1.1
Parent bin: Solute transport > carrier-mediated transport > BART superfamily > BASS family
